Organism: Citrullus lanatus subsp. vulgaris cv. Charleston Gray
Source: WatermelonCyc enzyme list, placed on PMN pathways by enzyme name (computationally predicted pathway/genome database)

Reaction steps:
1. S-adenosyl-L-methionine + 5-amino-1-(5-phospho-β-D-ribosyl)imidazole => 4-amino-2-methyl-5-(phosphooxymethyl)pyrimidine + 5'-deoxyadenosine + L-methionine + formate + carbon monoxide + 3 H+ (EC 4.1.99.17)
   enzyme: phosphomethylpyrimidine synthase, encoded by CLCG03G000880
2. 4-amino-2-methyl-5-(phosphooxymethyl)pyrimidine + ATP => 4-amino-2-methyl-5-(diphosphooxymethyl)pyrimidine + ADP (EC 2.7.4.7)
   enzyme: phosphomethylpyrimidine kinase, encoded by CLCG11G000890

Genes (2): CLCG03G000880, CLCG11G000890

The pathway described above is: 4-amino-2-methyl-5-diphosphomethylpyrimidine biosynthesis

Identifier: PWY-6890
Synonyms: HMP-PP biosynthesis
Pathway class: 4-amino-2-methyl-5-diphosphomethylpyrimidine biosynthesis
Part of: superpathway of thiamine diphosphate biosynthesis III (eukaryotes)
Linked pathways: 5-amino-1-(5-phospho-β-D-ribosyl)imidazole -> 5-Aminoimidazole Ribonucleotide Biosynthesis; 4-amino-2-methyl-5-(diphosphooxymethyl)pyrimidine -> thiamine diphosphate biosynthesis I (E. coli); 5-amino-1-(5-phospho-β-D-ribosyl)imidazole -> 5-aminoimidazole ribonucleotide biosynthesis I -> 5-aminoimidazole ribonucleotide biosynthesis II; 4-amino-2-methyl-5-(diphosphooxymethyl)pyrimidine -> thiamine diphosphate biosynthesis I (E. coli)
Evidence in the reference record: experimental

Summary (from the reference record of this pathway):
General Background Thiamin diphosphate, also known as vitamin B1, is known to play a fundamental role in energy metabolism. It is an essential cofactor for a variety of enzymes such as transketolase, pyruvate dehydrogenase, pyruvate decarboxylase, and α-ketoglutarate dehydrogenase [PMID 15326535]. Its discovery followed from the original early research on the anti-beriberi factor found in rice bran. Beriberi, a neurological disease, was particularly prevalent in Asia, where the refining of rice resulted in the removal of the thiamin-containing husk. Thiamin is synthesized de novo by microorganisms, plants and some lower eukaryotes (e.g. Plasmodium), but not by higher eukaryotes, which must obtain it through their diet. Thiamin biosynthesis is composed of the separate formation of the pyrimidine and thiazole moieties, which are subsequently coupled to form thiamine phosphate (see for example thiamine diphosphate biosynthesis II (Bacillus)). About This Pathway This pathway describes the synthesis of the pyrimidine moiety of thiamin. Starting with 5-amino-1-(5-phospho-β-D-ribosyl)imidazole, an intermdiate in purine biosynthesis, two enzymatic steps, catalyzed by ThiC and ThiD, produce 4-amino-2-methyl-5-(diphosphomethyl)pyrimidine. The first reaction is one of the most complicated rearrangement reactions known. The ThiC enzyme belongs to the radical SAM family, all members of which utilize S-adenosyl-L-methionine (SAM) to generate an 5'-deoxyadenosyl radical that in turn serves as an oxidant for a wide variety of enzymatic reactions [PMID 18953358]. The first stage of catalysis is the reduction of SAM to produce L-methionine and a 5-deoxyadenosyl radical, which is generated at the active site. The radical reacts directly with the substrate to catalyze a complex rearrangement reaction that includes two iterative hydrogen atom abstractions (which necessitates the regeneration of the radical following the first abstraction). C1' and C3' of the substrate, which are not inorporated into the product, are converted to formate and carbon monoxide, respectively [PMID 20886485]. The second enzyme, ThiD, is a simple kinase. It is a bifunctional enzyme, and can also phosphorylate 4-amino-2-methyl-5-pyrimidinemethanol, as a part of a thiamin salvage pathway (see thiamine salvage II) [PMID 14973012].
